MapMan bin: Multi-process regulation > Rop-GTPase regulatory system
Species: Asparagus officinalis
Database: MapMan bin assignment (PLAZA 5.0)
Identifier: 27.4
Parent bin: Multi-process regulation
Child terms with annotated genes: Multi-process regulation > Rop-GTPase regulatory system > small GTPase (ROP) (7); Multi-process regulation > Rop-GTPase regulatory system > ROP-activating protein (RopGAP) (10); Multi-process regulation > Rop-GTPase regulatory system > RopGEF guanine nucleotide exchange factor activities (9); Multi-process regulation > Rop-GTPase regulatory system > guanine nucleotide dissociation inhibitor (RopGDI) (3); Multi-process regulation > Rop-GTPase regulatory system > ROP GTPase effector activities (16); Multi-process regulation > Rop-GTPase regulatory system > GTPase interactive protein kinase (NCRK) (1); Multi-process regulation > Rop-GTPase regulatory system > GTPase interactive protein kinase (RBK/RRK) (5)

Multi-process regulation > Rop-GTPase regulatory system > small GTPase (ROP) (7):
evm.TU.AsparagusV1_01.1205.V1.1, evm.TU.AsparagusV1_01.3145.V1.1, evm.TU.AsparagusV1_01.606.V1.1, evm.TU.AsparagusV1_05.1919.V1.1, evm.TU.AsparagusV1_05.2344.V1.1, evm.TU.AsparagusV1_07.2671.V1.1, evm.TU.AsparagusV1_10.185.V1.1

Multi-process regulation > Rop-GTPase regulatory system > ROP-activating protein (RopGAP) (10):
evm.TU.AsparagusV1_02.2034.V1.1 evm.TU.AsparagusV1_03.1554.V1.1 evm.TU.AsparagusV1_04.2642.V1.1 evm.TU.AsparagusV1_04.687.V1.1 evm.TU.AsparagusV1_05.61.V1.1 evm.TU.AsparagusV1_07.1385.V1.1 evm.TU.AsparagusV1_07.1656.V1.1 evm.TU.AsparagusV1_09.66.V1.1 evm.TU.AsparagusV1_10.1701.V1.1 evm.TU.AsparagusV1_10.619.V1.1

Multi-process regulation > Rop-GTPase regulatory system > RopGEF guanine nucleotide exchange factor activities (9):
evm.TU.AsparagusV1_01.1121.V1.1, evm.TU.AsparagusV1_01.1541.V1.1, evm.TU.AsparagusV1_03.669.V1.1, evm.TU.AsparagusV1_05.263.V1.1, evm.TU.AsparagusV1_06.1534.V1.1, evm.TU.AsparagusV1_07.103.V1.1, evm.TU.AsparagusV1_07.2306.V1.1, evm.TU.AsparagusV1_07.782.V1.1, evm.TU.AsparagusV1_Unassigned.209.V1.1

Multi-process regulation > Rop-GTPase regulatory system > guanine nucleotide dissociation inhibitor (RopGDI) (3):
evm.TU.AsparagusV1_04.2023.V1.1, evm.TU.AsparagusV1_05.2085.V1.1, evm.TU.AsparagusV1_07.1981.V1.1

Multi-process regulation > Rop-GTPase regulatory system > ROP GTPase effector activities (16):
evm.TU.AsparagusV1_08.928.V1.1 evm.TU.AsparagusV1_07.96.V1.1 evm.TU.AsparagusV1_01.798.V1.1 evm.TU.AsparagusV1_07.3035.V1.1 evm.TU.AsparagusV1_01.1968.V1.1 evm.TU.AsparagusV1_08.1240.V1.1 evm.TU.AsparagusV1_04.2331.V1.1 evm.TU.AsparagusV1_08.2607.V1.1 evm.TU.AsparagusV1_10.543.V1.1 evm.TU.AsparagusV1_03.2162.V1.1 evm.TU.AsparagusV1_04.75.V1.1 evm.TU.AsparagusV1_02.66.V1.1 evm.TU.AsparagusV1_03.1087.V1.1 evm.TU.AsparagusV1_07.376.V1.1 evm.TU.AsparagusV1_07.2903.V1.1 evm.TU.AsparagusV1_02.235.V1.1

Multi-process regulation > Rop-GTPase regulatory system > GTPase interactive protein kinase (NCRK) (1):
evm.TU.AsparagusV1_07.2034.V1.1

Multi-process regulation > Rop-GTPase regulatory system > GTPase interactive protein kinase (RBK/RRK) (5):
- evm.TU.AsparagusV1_05.2459.V1.1
- evm.TU.AsparagusV1_05.3462.V1.1
- evm.TU.AsparagusV1_08.2471.V1.1
- evm.TU.AsparagusV1_02.2018.V1.1
- evm.TU.AsparagusV1_06.160.V1.1
